# One carbon pool by folate - Alcaligenes faecalis ZD02
KEGG pathway afa00670
Organism: Alcaligenes faecalis ZD02 (Prokaryotes > Bacteria > Betaproteobacteria > Alcaligenes)
Derived from the reference map by orthology, which does not show that the pathway is active here.
Class: Metabolism > Metabolism of cofactors and vitamins

C1-unit interconversion, prokaryotes (module M00140, partly present):
1. Tetrahydrofolate <=> 5,10-Methylenetetrahydrofolate. 5,10-Methylenetetrahydrofolate + Glycine + H2O <=> Tetrahydrofolate + L-Serine (R00945, EC 2.1.2.1). Catalysed by glycine hydroxymethyltransferase: glyA (UZ73_04415), UZ73_04430, glyA (UZ73_13960).
2. 5,10-Methylenetetrahydrofolate <=> 5,10-Methenyltetrahydrofolate. 5,10-Methylenetetrahydrofolate + NADP+ <=> 5,10-Methenyltetrahydrofolate + NADPH (R01220, EC 1.5.1.5). Catalysed by methylenetetrahydrofolate dehydrogenase (NADP+) / methenyltetrahydrofolate cyclohydrolase: UZ73_00520.
3. 5,10-Methenyltetrahydrofolate <=> 10-Formyltetrahydrofolate. 5,10-Methenyltetrahydrofolate + H2O <=> 10-Formyltetrahydrofolate + H+ (R01655, EC 3.5.4.9). Catalysed by methylenetetrahydrofolate dehydrogenase (NADP+) / methenyltetrahydrofolate cyclohydrolase: UZ73_00520.
4. 10-Formyltetrahydrofolate <=> Tetrahydrofolate. Reaction R00943. No gene is listed for this step.

Methionine degradation (module M00035, partly present):
1. L-Methionine => S-Adenosyl-L-methionine. Orthophosphate + Diphosphate + S-Adenosyl-L-methionine <=> ATP + L-Methionine + H2O (R00177, EC 2.5.1.6). Catalysed by S-adenosylmethionine synthetase: UZ73_08585.
2. S-Adenosyl-L-methionine => S-Adenosyl-L-homocysteine. S-Adenosyl-L-methionine + DNA cytosine <=> S-Adenosyl-L-homocysteine + 5-Methylcytosine in DNA (R04858, EC 2.1.1.37). Catalysed by DNA (cytosine-5)-methyltransferase 1: UZ73_07600.
3. S-Adenosyl-L-homocysteine => L-Homocysteine. S-Adenosyl-L-homocysteine + H2O <=> Adenosine + L-Homocysteine (R00192, EC 3.13.2.1). Catalysed by adenosylhomocysteinase: UZ73_08580.
4. L-Serine + L-Homocysteine => L-Cystathionine. Reaction R01290. No gene is listed for this step.

Further reactions:
* 5-Methyltetrahydrofolate <=> Tetrahydrofolate. 5-Methyltetrahydrofolate + L-Homocysteine <=> Tetrahydrofolate + L-Methionine (R00946, EC 2.1.1.13). Catalysed by 5-methyltetrahydrofolate--homocysteine methyltransferase: UZ73_13375.
* 5,10-Methylenetetrahydrofolate <=> Dihydrofolate. dUMP + 5,10-Methylenetetrahydrofolate <=> Dihydrofolate + dTMP (R02101, EC 2.1.1.45). Catalysed by thymidylate synthase: UZ73_07890.
* Dihydrofolate <=> Tetrahydrofolate. Tetrahydrofolate + NAD+ <=> Dihydrofolate + NADH + H+ (R00936, EC 1.5.1.3). Catalysed by dihydrofolate reductase: UZ73_07895.
* Dihydrofolate <=> Tetrahydrofolate. Tetrahydrofolate + NADP+ <=> Dihydrofolate + NADPH + H+ (R00939, EC 1.5.1.3). Catalysed by dihydrofolate reductase: UZ73_07895.
* 5,10-Methylenetetrahydrofolate => 5-Methyltetrahydrofolate. 5-Methyltetrahydrofolate + NAD+ <=> 5,10-Methylenetetrahydrofolate + NADH + H+ (R07168, EC 1.5.1.54). Catalysed by methylenetetrahydrofolate reductase (NADH): UZ73_08570.
* Folinic acid => 5,10-Methenyltetrahydrofolate. ATP + Folinic acid + H+ <=> ADP + Orthophosphate + 5,10-Methenyltetrahydrofolate (R02301, EC 6.3.3.2). Catalysed by 5-formyltetrahydrofolate cyclo-ligase: UZ73_08565.
* 5,10-Methenyltetrahydrofolate => Tetrahydrofolate. 5'-Phosphoribosylglycinamide + 5,10-Methenyltetrahydrofolate + H2O <=> 5'-Phosphoribosyl-N-formylglycinamide + Tetrahydrofolate (R04326, EC 2.1.2.2). Catalysed by phosphoribosylglycinamide formyltransferase 1: UZ73_16740.
* 10-Formyltetrahydrofolate => Tetrahydrofolate. 10-Formyltetrahydrofolate + H2O <=> Formate + Tetrahydrofolate (R00944, EC 3.5.1.10). Catalysed by formyltetrahydrofolate deformylase: UZ73_06880.
* 10-Formyltetrahydrofolate <=> Tetrahydrofolate. 10-Formyltetrahydrofolate + 5'-Phosphoribosylglycinamide <=> Tetrahydrofolate + 5'-Phosphoribosyl-N-formylglycinamide (R04325, EC 2.1.2.2). Catalysed by phosphoribosylglycinamide formyltransferase 1: UZ73_16740.
* 10-Formyltetrahydrofolate <=> Tetrahydrofolate. 10-Formyltetrahydrofolate + 1-(5'-Phosphoribosyl)-5-amino-4-imidazolecarboxamide <=> Tetrahydrofolate + 1-(5'-Phosphoribosyl)-5-formamido-4-imidazolecarboxamide (R04560, EC 2.1.2.3). Catalysed by phosphoribosylaminoimidazolecarboxamide formyltransferase / IMP cyclohydrolase: purH (UZ73_04790).
* Folate => Tetrahydrofolate. Tetrahydrofolate + 2 NAD+ <=> Folate + 2 NADH + 2 H+ (R00937, EC 1.5.1.3). Catalysed by dihydrofolate reductase: UZ73_07895.
* Folate => Tetrahydrofolate. Tetrahydrofolate + 2 NADP+ <=> Folate + 2 NADPH + 2 H+ (R00940, EC 1.5.1.3). Catalysed by dihydrofolate reductase: UZ73_07895.
* Folate <=> Dihydrofolate. Dihydrofolate + NAD+ <=> Folate + NADH + H+ (R02235, EC 1.5.1.3). Catalysed by dihydrofolate reductase: UZ73_07895.
* Folate <=> Dihydrofolate. Dihydrofolate + NADP+ <=> Folate + NADPH + H+ (R02236, EC 1.5.1.3). Catalysed by dihydrofolate reductase: UZ73_07895.

Other genes on the map:
* UZ73_00495: dihydrolipoamide dehydrogenase [K00382; EC 1.8.1.4]
* UZ73_00545: dihydrolipoamide dehydrogenase [K00382; EC 1.8.1.4]
* UZ73_05370: dihydrolipoamide dehydrogenase [K00382; EC 1.8.1.4]
* UZ73_07900: glycine cleavage system protein H [K02437]
